# Protein modification > phosphorylation > TKL protein kinase superfamily > protein kinase (LRR-XI)

Organism: Fragaria vesca
Source: MapMan bin assignment (PLAZA 5.0)

Genes assigned to this bin (27):
FvH4_5g33590 FvH4_5g31430 FvH4_4g05590 FvH4_2g20490 FvH4_5g05780 FvH4_3g13410 FvH4_2g02540 FvH4_6g37420 FvH4_2g19620 FvH4_7g27270 FvH4_1g18670 FvH4_3g42190 FvH4_6g37430 FvH4_3g13270 FvH4_4g05730 FvH4_1g18710 FvH4_2g38230 FvH4_6g23050 FvH4_2g14410 FvH4_5g28640 FvH4_1g01520 FvH4_5g33580 FvH4_2g35370 FvH4_6g01320 FvH4_2g13450
FvH4_3g08530 FvH4_6g01540

Identifier: 18.4.1.11
Parent bin: Protein modification > phosphorylation > TKL protein kinase superfamily
